A KEGG organism pathway
Organism: Chryseobacterium carnipullorum (Prokaryotes > Bacteria > Bacteroidota > Chryseobacterium)
Genes are placed on KEGG's reference pathway by orthology. The organism may not use every step.

Reactions:
  beta-Alanine => Pantothenate. ATP + (R)-Pantoate + beta-Alanine <=> AMP + Diphosphate + Pantothenate (R02473, EC 6.3.2.1). Catalysed by pantoate--beta-alanine ligase: EG346_01340.
  L-Aspartate => beta-Alanine. L-Aspartate <=> beta-Alanine + CO2 (R00489, EC 4.1.1.11). Catalysed by aspartate 1-decarboxylase: EG346_11385.
  3-Aminopropanal => beta-Alanine. 3-Aminopropanal + NAD+ + H2O <=> beta-Alanine + NADH + H+ (R00904, EC 1.2.1.3). Catalysed by aldehyde dehydrogenase (NAD+): EG346_09385, EG346_14600, EG346_18125.
  4-Aminobutyraldehyde => 4-Aminobutanoate. 4-Aminobutyraldehyde + NAD+ + H2O <=> 4-Aminobutanoate + NADH + H+ (R02549, EC 1.2.1.3). Catalysed by aldehyde dehydrogenase (NAD+): EG346_09385, EG346_14600, EG346_18125.

This pathway is beta-Alanine metabolism - Chryseobacterium carnipullorum.
KEGG pathway ccau00410
Class: Metabolism > Metabolism of other amino acids
